Pectin degradation in Granulicatella adiacens ATCC 49175

Class: Glycan metabolism. Proteins placed by automatic annotation (unreviewed entries).

Sub-pathway: 2-dehydro-3-deoxy-D-gluconate from pectin
Step 4 of 5: 5-dehydro-4-deoxy-D-glucuronate isomerase (EC 5.3.1.17). Genes: kduI (HMPREF0444_0583, C8NF88)
  5-dehydro-4-deoxy-D-glucuronate = 3-deoxy-D-glycero-2,5-hexodiulosonate [RHEA:23896]
